Glycolysis in Bellilinea caldifistulae

Class: Carbohydrate degradation. Proteins placed by automatic annotation (unreviewed entries).

Sub-pathway: D-glyceraldehyde 3-phosphate and glycerone phosphate from D-glucose
Step 2 of 4: glucose-6-phosphate isomerase (EC 5.3.1.9). Genes: tal (AC812_14030, A0A0P6X2L3)
  alpha-D-glucose 6-phosphate = beta-D-fructose 6-phosphate [RHEA:11816]
Step 3 of 4: diphosphate--fructose-6-phosphate 1-phosphotransferase (EC 2.7.1.90). Genes: pfp (AC812_14420, A0A0P6WUL9)
  beta-D-fructose 6-phosphate + diphosphate = beta-D-fructose 1,6-bisphosphate + phosphate + H(+) [RHEA:13613]
Step 3 of 4: 6-phosphofructokinase (EC 2.7.1.11). Genes: pfkA (AC812_13435, A0A0P6WZI5), pfkA (AC812_11900, A0A0P6XGS2)
  beta-D-fructose 6-phosphate + ATP = beta-D-fructose 1,6-bisphosphate + ADP + H(+) [RHEA:16109]

Sub-pathway: D-glyceraldehyde 3-phosphate from glycerone phosphate
Step 1 of 1: triose-phosphate isomerase (EC 5.3.1.1). Genes: tpiA (AC812_13155, A0A0P6X394)
  D-glyceraldehyde 3-phosphate = dihydroxyacetone phosphate [RHEA:18585]

Sub-pathway: pyruvate from D-glyceraldehyde 3-phosphate
Step 2 of 5: phosphoglycerate kinase (EC 2.7.2.3). Genes: pgk (AC812_01015, A0A0P6XEB8)
  (2R)-3-phosphoglycerate + ATP = (2R)-3-phospho-glyceroyl phosphate + ADP [RHEA:14801]
Step 3 of 5: phosphoglycerate mutase (2,3-diphosphoglycerate-dependent) (EC 5.4.2.11); phosphoglycerate mutase (2,3-diphosphoglycerate-independent) (EC 5.4.2.12). Genes: gpmA (AC812_15210, A0A0P6X1L5)
  (2R)-2-phosphoglycerate = (2R)-3-phosphoglycerate [RHEA:15901]
Step 4 of 5: phosphopyruvate hydratase (EC 4.2.1.11). Genes: eno (AC812_13225, A0A0P6XG79)
  (2R)-2-phosphoglycerate = phosphoenolpyruvate + H2O [RHEA:10164]
Step 5 of 5: pyruvate kinase (EC 2.7.1.40). Genes: AC812_11030 (A0A0P6X239)
  pyruvate + ATP = phosphoenolpyruvate + ADP + H(+) [RHEA:18157]

Not placed at a step:
Other members. Genes: AC812_01155 (A0A0P6XYY8)
